Pathway: Terpenoid backbone biosynthesis - Fragaria vesca (woodland strawberry)
KEGG pathway fve00900
Organism: Fragaria vesca (woodland strawberry) (Eukaryotes > Plants > Eudicots > Rose family)
Genes are placed on KEGG's reference pathway by orthology. The organism may not use every step.
Class: Metabolism > Metabolism of terpenoids and polyketides

Terpenoids, also known as isoprenoids, are a large class of natural products consisting of isoprene (C5) units. There are two biosynthetic pathways, the mevalonate pathway and the non-mevalonate pathway or the MEP/DOXP pathway, for the terpenoid building blocks: isopentenyl diphosphate (IPP) and dimethylallyl diphosphate (DMAPP). The action of prenyltransferases then generates higher-order building blocks: geranyl diphosphate (GPP), farsenyl diphosphate (FPP), and geranylgeranyl diphosphate (GGPP), which are the precursors of monoterpenoids (C10), sesquiterpenoids (C15), and diterpenoids (C20), respectively. Condensation of these building blocks gives rise to the precursors of sterols (C30) and carotenoids (C40). The MEP/DOXP pathway is absent in higher animals and fungi, but in green plants the MEP/DOXP and mevalonate pathways co-exist in separate cellular compartments. The MEP/DOXP pathway, operating in the plastids, is responsible for the formation of essential oil monoterpenes and linalyl acetate, some sesquiterpenes, diterpenes, and carotenoids and phytol. The mevalonate pathway, operating in the cytosol, gives rise to triterpenes, sterols, and most sesquiterpenes.

[C5 isoprenoid biosynthesis, non-mevalonate pathway (module M00096, complete in this genome)]
Step 1: D-Glyceraldehyde 3-phosphate + Pyruvate <=> 1-Deoxy-D-xylulose 5-phosphate. Pyruvate + D-Glyceraldehyde 3-phosphate <=> 1-Deoxy-D-xylulose 5-phosphate + CO2 (R05636, EC 2.2.1.7). Catalysed by 1-deoxy-D-xylulose-5-phosphate synthase: 101306182, 101293163, 101290752.
Step 2: 1-Deoxy-D-xylulose 5-phosphate => 2-C-Methyl-D-erythritol 4-phosphate. 2-C-Methyl-D-erythritol 4-phosphate + NADP+ <=> 1-Deoxy-D-xylulose 5-phosphate + NADPH + H+ (R05688, EC 1.1.1.267). Catalysed by 1-deoxy-D-xylulose-5-phosphate reductoisomerase: 101301390.
Step 3: 2-C-Methyl-D-erythritol 4-phosphate => 4-(Cytidine 5'-diphospho)-2-C-methyl-D-erythritol. 2-C-Methyl-D-erythritol 4-phosphate + CTP <=> 4-(Cytidine 5'-diphospho)-2-C-methyl-D-erythritol + Diphosphate (R05633, EC 2.7.7.60). Catalysed by 2-C-methyl-D-erythritol 4-phosphate cytidylyltransferase: 101293303.
Step 4: 4-(Cytidine 5'-diphospho)-2-C-methyl-D-erythritol => 2-Phospho-4-(cytidine 5'-diphospho)-2-C-methyl-D-erythritol. 4-(Cytidine 5'-diphospho)-2-C-methyl-D-erythritol + ATP <=> 2-Phospho-4-(cytidine 5'-diphospho)-2-C-methyl-D-erythritol + ADP (R05634, EC 2.7.1.148). Catalysed by 4-diphosphocytidyl-2-C-methyl-D-erythritol kinase: 101300311.
Step 5: 2-Phospho-4-(cytidine 5'-diphospho)-2-C-methyl-D-erythritol => 2-C-Methyl-D-erythritol 2,4-cyclodiphosphate. 2-Phospho-4-(cytidine 5'-diphospho)-2-C-methyl-D-erythritol <=> 2-C-Methyl-D-erythritol 2,4-cyclodiphosphate + CMP (R05637, EC 4.6.1.12). Catalysed by 2-C-methyl-D-erythritol 2,4-cyclodiphosphate synthase: 101292211.
Step 6: 2-C-Methyl-D-erythritol 2,4-cyclodiphosphate => 1-Hydroxy-2-methyl-2-butenyl 4-diphosphate. 2-C-Methyl-D-erythritol 2,4-cyclodiphosphate + 2 Reduced ferredoxin <=> 1-Hydroxy-2-methyl-2-butenyl 4-diphosphate + H2O + 2 Oxidized ferredoxin (R08689, EC 1.17.7.1). Catalysed by (E)-4-hydroxy-3-methylbut-2-enyl-diphosphate synthase: 101291219. Alternatively: 1-Hydroxy-2-methyl-2-butenyl 4-diphosphate + H2O + Oxidized flavodoxin <=> 2-C-Methyl-D-erythritol 2,4-cyclodiphosphate + Reduced flavodoxin (R10859, EC 1.17.7.3). Catalysed by (E)-4-hydroxy-3-methylbut-2-enyl-diphosphate synthase: 101291219.
Step 7: 1-Hydroxy-2-methyl-2-butenyl 4-diphosphate => Isopentenyl diphosphate. 1-Hydroxy-2-methyl-2-butenyl 4-diphosphate + 2 Reduced ferredoxin + 2 H+ <=> Isopentenyl diphosphate + 2 Oxidized ferredoxin + H2O (R05884, EC 1.17.7.4). Catalysed by 4-hydroxy-3-methylbut-2-en-1-yl diphosphate reductase: 101303948.
Step 8: Isopentenyl diphosphate <=> Dimethylallyl diphosphate (R01123, EC 5.3.3.2). Catalysed by isopentenyl-diphosphate Delta-isomerase: 101313998.

[C5 isoprenoid biosynthesis, mevalonate pathway (module M00095, complete in this genome)]
Step 1: Acetyl-CoA <=> Acetoacetyl-CoA. 2 Acetyl-CoA <=> CoA + Acetoacetyl-CoA (R00238, EC 2.3.1.9). Catalysed by acetyl-CoA C-acetyltransferase: 101302909, 101310430.
Step 2: Acetoacetyl-CoA + Acetyl-CoA => (S)-3-Hydroxy-3-methylglutaryl-CoA. (S)-3-Hydroxy-3-methylglutaryl-CoA + CoA <=> Acetyl-CoA + H2O + Acetoacetyl-CoA (R01978, EC 2.3.3.10). Catalysed by hydroxymethylglutaryl-CoA synthase: 101314462.
Step 3: (S)-3-Hydroxy-3-methylglutaryl-CoA => (R)-Mevalonate. (R)-Mevalonate + CoA + 2 NADP+ <=> (S)-3-Hydroxy-3-methylglutaryl-CoA + 2 NADPH + 2 H+ (R02082, EC 1.1.1.34). Catalysed by hydroxymethylglutaryl-CoA reductase (NADPH): 105349649, 101308137, 101308723, 101309304, 101292247, 101314281.
Step 4: (R)-Mevalonate => (R)-5-Phosphomevalonate. ATP + (R)-Mevalonate <=> ADP + (R)-5-Phosphomevalonate (R02245, EC 2.7.1.36). Catalysed by mevalonate kinase: 101299493.
Step 5: (R)-5-Phosphomevalonate => (R)-5-Diphosphomevalonate. ATP + (R)-5-Phosphomevalonate <=> ADP + (R)-5-Diphosphomevalonate (R03245, EC 2.7.4.2). Catalysed by phosphomevalonate kinase: 101290865.
Step 6: (R)-5-Diphosphomevalonate => Isopentenyl diphosphate. ATP + (R)-5-Diphosphomevalonate <=> ADP + Orthophosphate + Isopentenyl diphosphate + CO2 (R01121, EC 4.1.1.33). Catalysed by diphosphomevalonate decarboxylase: 101314409.
Step 7: Isopentenyl diphosphate <=> Dimethylallyl diphosphate. Reaction R01123 (101313998), as in step 8 of module M00096.

[C10-C20 isoprenoid biosynthesis, bacteria (module M00364, complete in this genome)]
Step 1: Dimethylallyl diphosphate + Isopentenyl diphosphate => Geranyl diphosphate. Dimethylallyl diphosphate + Isopentenyl diphosphate <=> Diphosphate + Geranyl diphosphate (R01658, EC 2.5.1.1). Catalysed by farnesyl diphosphate synthase: 101304363, 101300324, 101313528; geranylgeranyl diphosphate synthase, type II: 101296919, 101295340; geranyl diphosphate synthase: 101311735.
Step 2: Geranyl diphosphate + Isopentenyl diphosphate => trans,trans-Farnesyl diphosphate. Geranyl diphosphate + Isopentenyl diphosphate <=> Diphosphate + trans,trans-Farnesyl diphosphate (R02003, EC 2.5.1.10). Catalysed by farnesyl diphosphate synthase: 101304363, 101300324, 101313528; geranylgeranyl diphosphate synthase, type II: 101296919, 101295340.
Step 3: trans,trans-Farnesyl diphosphate + Isopentenyl diphosphate => Geranylgeranyl diphosphate. trans,trans-Farnesyl diphosphate + Isopentenyl diphosphate <=> Diphosphate + Geranylgeranyl diphosphate (R02061, EC 2.5.1.29). Catalysed by geranylgeranyl diphosphate synthase, type II: 101296919, 101295340.

[Further reactions]
  Isopentenyl phosphate => Isopentenyl diphosphate. ATP + Isopentenyl phosphate <=> ADP + Isopentenyl diphosphate (R10093, EC 2.7.4.26). Catalysed by isopentenyl phosphate kinase: 101295219.
  Dimethylallyl diphosphate => Isoprene. Dimethylallyl diphosphate <=> Isoprene + Diphosphate (R08199, EC 4.2.3.27). Catalysed by isoprene synthase: 101310344, 101305692, 101297281.
  1-Hydroxy-2-methyl-2-butenyl 4-diphosphate => Dimethylallyl diphosphate. Dimethylallyl diphosphate + 2 Oxidized ferredoxin + H2O <=> 1-Hydroxy-2-methyl-2-butenyl 4-diphosphate + 2 Reduced ferredoxin + 2 H+ (R08210, EC 1.17.7.4). Catalysed by 4-hydroxy-3-methylbut-2-en-1-yl diphosphate reductase: 101303948.
  Geranyl diphosphate => all-trans-Nonaprenyl diphosphate. Geranyl diphosphate + 7 Isopentenyl diphosphate <=> all-trans-Nonaprenyl diphosphate + 7 Diphosphate (R09250, EC 2.5.1.84). Catalysed by all-trans-nonaprenyl-diphosphate synthase: 101297041.
  trans,trans-Farnesyl diphosphate => ditrans,polycis-Polyprenyl diphosphate. trans,trans-Farnesyl diphosphate + n Isopentenyl diphosphate <=> ditrans,polycis-Polyprenyl diphosphate + n Diphosphate (R05556, EC 2.5.1.87). Catalysed by ditrans,polycis-polyprenyl diphosphate synthase: 101307740, 101301422, 101301132, 101313933, 101301857, 101301779.
  (2E,6E)-Farnesol => trans,trans-Farnesyl phosphate. (2E,6E)-Farnesol + CTP <=> trans,trans-Farnesyl phosphate + CDP (R09849, EC 2.7.1.216). Catalysed by farnesol kinase: 101312326.
  trans,trans-Farnesyl diphosphate => S-Farnesyl protein. trans,trans-Farnesyl diphosphate + Protein-cysteine <=> S-Farnesyl protein + Diphosphate (R09844, EC 2.5.1.58). Catalysed by protein farnesyltransferase subunit beta: 101293216; protein farnesyltransferase/geranylgeranyltransferase type-1 subunit alpha: 101314529.
  S-Farnesyl protein => Protein C-terminal S-farnesyl-L-cysteine. S-Farnesyl protein + H2O <=> Protein C-terminal S-farnesyl-L-cysteine + Peptide (R09845, EC 3.4.24.84). Catalysed by STE24 endopeptidase: 101307257, 101312088, 101312381; intramembrane prenyl-peptidase: 101296682.
  Protein C-terminal S-farnesyl-L-cysteine => Protein C-terminal S-farnesyl-L-cysteine methyl ester. S-Adenosyl-L-methionine + Protein C-terminal S-farnesyl-L-cysteine <=> S-Adenosyl-L-homocysteine + Protein C-terminal S-farnesyl-L-cysteine methyl ester (R04496, EC 2.1.1.100). Catalysed by protein-S-isoprenylcysteine O-methyltransferase: 101310986.
  Protein C-terminal S-farnesyl-L-cysteine methyl ester => Protein C-terminal S-farnesyl-L-cysteine. Protein C-terminal S-farnesyl-L-cysteine + Methanol <=> Protein C-terminal S-farnesyl-L-cysteine methyl ester + H2O (R09846, EC 3.1.1.-). Catalysed by prenylcysteine alpha-carboxyl methylesterase: 101296126, 101292996.
  Farnesylcysteine => 2-trans,6-trans-Farnesal. Farnesylcysteine + Oxygen + H2O <=> 2-trans,6-trans-Farnesal + L-Cysteine + Hydrogen peroxide (R09562, EC 1.8.3.5, 1.8.3.6). Catalysed by prenylcysteine oxidase / farnesylcysteine lyase: 101303553.
  (2E,6E)-Farnesol <=> 2-trans,6-trans-Farnesal. (2E,6E)-Farnesol + NAD+ <=> 2-trans,6-trans-Farnesal + NADH + H+ (R10412, EC 1.1.1.354). Catalysed by NAD+-dependent farnesol dehydrogenase: 101307656.
  Geranylgeranyl diphosphate => Phytyl diphosphate. Geranylgeranyl diphosphate + 3 H+ + 3 NADPH <=> Phytyl diphosphate + 3 NADP+ (R02063, EC 1.3.1.83). Catalysed by geranylgeranyl diphosphate/geranylgeranyl-bacteriochlorophyllide a reductase: 101303515, 101305804.
  Geranylgeranyl diphosphate => all-trans-Nonaprenyl diphosphate. Geranylgeranyl diphosphate + 5 Isopentenyl diphosphate <=> all-trans-Nonaprenyl diphosphate + 5 Diphosphate (R09251, EC 2.5.1.85). Catalysed by all-trans-nonaprenyl-diphosphate synthase: 101297041.

[Compounds on the reference map, across all species]
Pyruvate; Acetyl-CoA; D-Glyceraldehyde 3-phosphate; Isopentenyl diphosphate; Dimethylallyl diphosphate; Acetoacetyl-CoA; Geranyl diphosphate; Geranylgeranyl diphosphate; (S)-3-Hydroxy-3-methylglutaryl-CoA; (R)-Mevalonate; trans,trans-Farnesyl diphosphate; (R)-5-Phosphomevalonate; (2E,6E)-Farnesol; (R)-5-Diphosphomevalonate; all-trans-Hexaprenyl diphosphate; cis-1,4-Polyisoprene; 2-trans,6-trans-Farnesal; all-trans-Nonaprenyl diphosphate; all-trans-Octaprenyl diphosphate; all-trans-Heptaprenyl diphosphate; Protein C-terminal S-farnesyl-L-cysteine; di-trans,poly-cis-Undecaprenyl diphosphate; Protein C-terminal S-farnesyl-L-cysteine methyl ester; Phytyl diphosphate; ditrans,polycis-Polyprenyl diphosphate; Polyprenol; 2-C-Methyl-D-erythritol 4-phosphate; 4-(Cytidine 5'-diphospho)-2-C-methyl-D-erythritol; 2-Phospho-4-(cytidine 5'-diphospho)-2-C-methyl-D-erythritol; 1-Deoxy-D-xylulose 5-phosphate; 2-C-Methyl-D-erythritol 2,4-cyclodiphosphate; 1-Hydroxy-2-methyl-2-butenyl 4-diphosphate; Isoprene; 2-cis,6-trans-Farnesyl diphosphate; all-trans-Decaprenyl diphosphate; trans,octacis-Decaprenyl diphosphate; Farnesylcysteine; 2-cis,6-cis-Farnesyl diphosphate; tritrans,heptacis-Undecaprenyl diphosphate; trans,polycis-Polyprenyl diphosphate; S-Farnesyl protein; trans,trans-Farnesyl phosphate; Isopentenyl phosphate; (R)-Mevalonate 3-phosphate; (R)-Mevalonate 3,5-bisphosphate; trans-Anhydromevalonate 5-phosphate

[Modules complete in this genome]
  C10-C20 isoprenoid biosynthesis, bacteria (M00364)
  C10-C20 isoprenoid biosynthesis, plants (M00366)
  C5 isoprenoid biosynthesis, mevalonate pathway (M00095)
  C5 isoprenoid biosynthesis, non-mevalonate pathway (M00096)

[Related pathways]
  Glycolysis / Gluconeogenesis; Steroid biosynthesis; Ubiquinone and other terpenoid-quinone biosynthesis; Cysteine and methionine metabolism; N-Glycan biosynthesis; Monoterpenoid biosynthesis; Diterpenoid biosynthesis; Carotenoid biosynthesis; Zeatin biosynthesis; Sesquiterpenoid and triterpenoid biosynthesis
